adenine and adenosine salvage II

Organism: Zea mays
Source: MaizeCyc Gramene table (computationally predicted pathway/genome database)

Identifier: PWY-6605
Synonyms: adenosine nucleosides salvage II
Pathway class: Adenine and Adenosine Salvage
Linked pathways: adenosine -> adenosine nucleotides degradation II
Evidence in the reference record: experimental

Summary (from the reference record of this pathway):
Adenosine nucleotides can be synthesized de novo. In that route AMP (AMP) is synthesized via inosine-5'-phosphate (IMP) and adenylo-succinate, which is converted to AMP by the action of adenylosuccinate lyase (see adenosine nucleotides de novo biosynthesis). Note that the free base adenine or the ribonucleoside adenosine are not produced via the de novo pathway. Many organisms can also recycle adenosine nucleotides by a combination of degradation and salvage pathways. The degradation pathways are responsible for the conversion of the nucleotides to the nucleoside (adenosine) and free base form (adenine), and further degradation to compounds that can be catabolized to basic building blocks (for example, see adenosine nucleotides degradation II). The pathway described here is found in both prokaryotic and eukaryotic organisms. In it the purine nucleoside is first hydrolyzed to ribose and an adenine base by nucleoside hydrolases. The bases are then converted to the mononucleotide form AMP by adenine-guanine phosphoribosyltransferase, which utilizes 5-phospho-α-D-ribose 1-diphosphate. The pathway has been described in both prokaryotes [PMID 4328693, 11027694] and green plants [PMID 861230, 12010467]. Other routes from adenosine to AMP are described in adenine and adenosine salvage I and adenine and adenosine salvage VI.

Reactions in order:
1. H2O + adenosine => D-ribofuranose + adenine (EC 3.2.2.7; ADENOSINE-NUCLEOSIDASE-RXN)
   enzyme: Uridine nucleosidase, encoded by GBWI-80082, GBWI-69903, GBWI-85798
   enzyme: Inosine nucleosidase, encoded by GBWI-55793
2. adenine + 5-phospho-α-D-ribose 1-diphosphate => AMP + diphosphate (EC 2.4.2.7; ADENPRIBOSYLTRAN-RXN)
   enzyme: Adenine phosphoribosyltransferase, encoded by GBWI-70700, GBWI-67646, GBWI-84961, GBWI-74641, GBWI-78397
   enzyme: Uracil phosphoribosyltransferase, encoded by GBWI-63511

Genes (10): GBWI-80082, GBWI-55793, GBWI-69903, GBWI-85798, GBWI-70700, GBWI-67646, GBWI-84961, GBWI-74641, GBWI-78397, GBWI-63511
